IMP biosynthesis via salvage pathway in Micromonospora pisi

Class: Purine metabolism. Proteins placed by automatic annotation (unreviewed entries).

Sub-pathway: IMP from hypoxanthine
Step 1 of 1: hypoxanthine phosphoribosyltransferase (EC 2.4.2.8). Genes: BDK92_3958 (A0A495JL14)
  GMP + diphosphate = guanine + 5-phospho-alpha-D-ribose 1-diphosphate [RHEA:25424]
  IMP + diphosphate = hypoxanthine + 5-phospho-alpha-D-ribose 1-diphosphate [RHEA:17973]
